L-lysine degradation via saccharopine pathway in Parahoeflea olei

Class: Amino-acid degradation. Proteins placed by automatic annotation (unreviewed entries).

Sub-pathway: glutaryl-CoA from L-lysine
Step 6 of 6: dihydrolipoyllysine-residue succinyltransferase (EC 2.3.1.61). Genes: AWJ14_04770 (A0A1C1YZR0)
  N(6)-[(R)-dihydrolipoyl]-L-lysyl-[protein] + succinyl-CoA = N(6)-[(R)-S(8)-succinyldihydrolipoyl]-L-lysyl-[protein] + CoA [RHEA:15213]
